Organism: Malikia granosa. Proteins placed by automatic annotation (unreviewed entries).

Sub-pathway: L-tryptophan from chorismate
Step 2 of 5: anthranilate phosphoribosyltransferase (EC 2.4.2.18). Genes: trpD (C6P64_06485, A0A2S9K6K5)
  N-(5-phospho-beta-D-ribosyl)anthranilate + diphosphate = 5-phospho-alpha-D-ribose 1-diphosphate + anthranilate [RHEA:11768]
Step 3 of 5: phosphoribosylanthranilate isomerase (EC 5.3.1.24). Genes: trpF (C6P64_04055, A0A2S9K802)
  N-(5-phospho-beta-D-ribosyl)anthranilate = 1-(2-carboxyphenylamino)-1-deoxy-D-ribulose 5-phosphate [RHEA:21540]
Step 4 of 5: indole-3-glycerol-phosphate synthase (EC 4.1.1.48). Genes: trpC (C6P64_06490, A0A2S9K6D3)
  1-(2-carboxyphenylamino)-1-deoxy-D-ribulose 5-phosphate + H(+) = (1S,2R)-1-C-(indol-3-yl)glycerol 3-phosphate + CO2 + H2O [RHEA:23476]
Step 5 of 5: tryptophan synthase (EC 4.2.1.20). Genes: trpA (C6P64_04045, A0A2S9K7M9), trpB (C6P64_04050, A0A2S9K7S1)
  (1S,2R)-1-C-(indol-3-yl)glycerol 3-phosphate + L-serine = D-glyceraldehyde 3-phosphate + L-tryptophan + H2O [RHEA:10532]

Pathway: L-tryptophan biosynthesis (amino-acid biosynthesis) in Malikia granosa.
